# DNA replication - Xanthomonas sacchari
KEGG pathway xsa03030
Organism: Xanthomonas sacchari (Prokaryotes > Bacteria > other Gammaproteobacteria > Xanthomonas)
The steps and any description are KEGG's general ones. This genome's genes are matched to them by orthology.
Class: Genetic Information Processing > Replication and repair

A complex network of interacting proteins and enzymes is required for DNA replication. Generally, DNA replication follows a multistep enzymatic pathway. At the DNA replication fork, a DNA helicase (DnaB or MCM complex) precedes the DNA synthetic machinery and unwinds the duplex parental DNA in cooperation with the SSB or RPA. On the leading strand, replication occurs continuously in a 5 to 3 direction, whereas on the lagging strand, DNA replication occurs discontinuously by synthesis and joining of short Okazaki fragments. In prokaryotes, the leading strand replication apparatus consists of a DNA polymerase (pol III core), a sliding clamp (beta), and a clamp loader (gamma delta complex). The DNA primase (DnaG) is needed to form RNA primers. Normally, during replication of the lagging-strand DNA template, an RNA primer is removed either by an RNase H or by the 5 to 3 exonuclease activity of DNA pol I, and the DNA ligase joins the Okazaki fragments. In eukaryotes, three DNA polymerases (alpha, delta, and epsilon) have been identified. DNA primase forms a permanent complex with DNA polymerase alpha. PCNA and RFC function as a clamp and a clamp loader. FEN 1 and RNase H1 remove the RNA from the Okazaki fragments and DNA ligase I joins the DNA.

## Genes
- SB85_07670: DNA polymerase III subunit epsilon [K02342; EC 2.7.7.7]
- SB85_07600: DNA polymerase III subunit gamma/tau [K02343; EC 2.7.7.7]
- SB85_07490: DNA polymerase III subunit delta' [K02341; EC 2.7.7.7]
- SB85_06100: DNA polymerase III subunit delta [K02340; EC 2.7.7.7]
- SB85_09515: DNA polymerase III subunit chi [K02339; EC 2.7.7.7]
- SB85_12625: DNA polymerase III subunit beta [K02338; EC 2.7.7.7]
- SB85_03705: DNA helicase [K02314; EC 5.6.2.3]
- SB85_15145: DNA primase [K02316; EC 2.7.7.101]
- SB85_19195: single-stranded DNA-binding protein [K03111]
- SB85_07675: ribonuclease H [K03469; EC 3.1.26.4]
- SB85_05195: ribonuclease HII [K03470; EC 3.1.26.4]
- SB85_12225: DNA polymerase I [K02335; EC 2.7.7.7]
- SB85_03230: NAD-dependent DNA ligase LigA [K01972; EC 6.5.1.2]
